Pathway: Thiamine metabolism - Flavisolibacter ginsenosidimutans
KEGG pathway fgg00730
Organism: Flavisolibacter ginsenosidimutans (Prokaryotes > Bacteria > Bacteroidota > Flavisolibacter)
Genes are placed on KEGG's reference pathway by orthology. The organism may not use every step.
Class: Metabolism > Metabolism of cofactors and vitamins

Reactions
  Thiamin monophosphate => Thiamin diphosphate. ATP + Thiamin monophosphate <=> ADP + Thiamin diphosphate (R00617, EC 2.7.4.16). Catalysed by thiamine-monophosphate kinase: thiL (FSB75_15800).
  Thiamin monophosphate => Thiamine. Thiamin monophosphate + H2O <=> Thiamine + Orthophosphate (R02135, EC 3.1.3.100). Catalysed by ribosome biogenesis GTPase / thiamine phosphate phosphatase: rsgA (FSB75_16280).
  Thiamin diphosphate => Thiamin monophosphate. Thiamin diphosphate + H2O <=> Thiamin monophosphate + Orthophosphate (R00615, EC 3.6.1.-). Catalysed by ribosome biogenesis GTPase / thiamine phosphate phosphatase: rsgA.
  Thiamin diphosphate => Thiamin triphosphate. Thiamin diphosphate + ADP <=> Thiamin triphosphate + AMP (R11319, EC 2.7.4.3). Catalysed by adenylate kinase: FSB75_17245.
  D-Glyceraldehyde 3-phosphate + Pyruvate => 1-Deoxy-D-xylulose 5-phosphate. Pyruvate + D-Glyceraldehyde 3-phosphate <=> 1-Deoxy-D-xylulose 5-phosphate + CO2 (R05636, EC 2.2.1.7). Catalysed by 1-deoxy-D-xylulose-5-phosphate synthase: FSB75_18785.
  [Enzyme]-cysteine + L-Cysteine => [Enzyme]-S-sulfanylcysteine. [Enzyme]-cysteine + L-Cysteine <=> [Enzyme]-S-sulfanylcysteine + L-Alanine (R07460, EC 2.8.1.7). Catalysed by cysteine desulfurase: FSB75_05410, FSB75_11880.
